Organism: Smithornis capensis. Proteins placed by automatic annotation (unreviewed entries).

Sub-pathway: N-formimidoyl-L-glutamate from L-histidine
Step 1 of 3: histidine ammonia-lyase (EC 4.3.1.3). Genes: Hal (SMICAP_R01952, A0A7K8QKD8)
  L-histidine = trans-urocanate + NH4(+) [RHEA:21232]
Step 3 of 3: imidazolonepropionase (EC 3.5.2.7). Genes: Amdhd1 (SMICAP_R09616, A0A7K8QHP6)
  4-imidazolone-5-propanoate + H2O = N-formimidoyl-L-glutamate [RHEA:23660]

Not placed at a step:
Other members. Genes: Ftcd (SMICAP_R07000, A0A7K8R1P4)

Pathway: L-histidine degradation into L-glutamate (amino-acid degradation) in Smithornis capensis.
